A KEGG organism pathway
Organism: Mus musculus (house mouse) (Eukaryotes > Animals > Mammals > Rodents)

Interactions and regulation:
- Ultra-long-chain omega-hydroxy fatty acid binds the complex of Krt83 group (Krt83, Krt72, Krt75, Krt5, Krt7, Krt82, Krt1, Krt86, Krt84, Krt2, Krt4, Krt6a, Krt6b, Krt8, Krt73, Krt79, Krt90, Krt78, Krt87, Krt77, Gm5414, Krt85, Krt71, Krt81, Krt80, Krt76) + Dsg1a group (Dsg1a, Dsg2, Dsg3, Dsg4, Dsg1c, Dsg1b).

Genes:
- Cldn24 (100039801): putative claudin-24 [K06087]
- Gm2436 (100039815): serine/threonine-protein phosphatase 2A regulatory subunit B'' subunit gamma-like [K11583]
- Gm2446 (100039830): serine/threonine-protein phosphatase 2A regulatory subunit B'' subunit gamma-like [K11583]
- Cldn25 (100042785): putative claudin-25 [K06087]
- Krt83 (100126226): type II hair keratin [K07605]
- Gm12854 (102637129): protein S100-A11-like [K23765]
- Blmh (104184): bleomycin hydrolase [K01372; EC 3.4.22.40]
- Krt72 (105866): keratin, type II cytoskeletal 72 [K07605]
- Krt9 (107656): keratin, type I cytoskeletal 9 [K07604]
- Krt75 (109052): keratin, type II cytoskeletal 75 [K07605]
- Dsp (109620): desmoplakin isoform 1 [K10381]
- Krt5 (110308): keratin, type II cytoskeletal 5 [K07605]
- Krt7 (110310): keratin, type II cytoskeletal 7 [K07605]
- Cldn16 (114141): claudin-16 [K06087]
- Krt82 (114566): keratin, type II cuticular Hb2 [K07605]
- Alox12b (11686): arachidonate 12-lipoxygenase, 12R-type [K08021; EC 1.13.11.-]
- Capn1 (12333): calpain-1 catalytic subunit [K01367; EC 3.4.22.52]
- Casp14 (12365): caspase-14 [K04401; EC 3.4.22.-]
- Cldn1 (12737): claudin-1 [K06087]
- Cldn2 (12738): claudin-2 [K06087]
- Cldn3 (12739): claudin-3 [K06087]
- Cldn4 (12740): claudin-4 [K06087]
- Cldn5 (12741): claudin-5 [K06087]
- Col17a1 (12821): collagen alpha-1(XVII) chain isoform 1 [K07603]
- Col4a1 (12826): collagen alpha-1(IV) chain precursor [K06237]
- Col4a2 (12827): collagen alpha-2(IV) chain precursor [K06237]
- Col4a3 (12828): collagen alpha-3(IV) chain precursor [K06237]
- Col4a4 (12829): collagen alpha-4(IV) chain precursor [K06237]
- Col4a5 (12830): collagen alpha-5(IV) chain isoform 1 precursor [K06237]
- Col7a1 (12836): collagen alpha-1(VII) chain precursor [K16628]
- Dsc1 (13505): desmocollin-1 isoform 1 preproprotein [K07600]
- Dsg1a (13510): desmoglein-1-alpha preproprotein [K07596]
- Dsg2 (13511): desmoglein-2 preproprotein [K07597]
- Dsg3 (13512): desmoglein-3 preproprotein [K07598]
- Dst (13518): dystonin isoform 2 [K10382]
- Ephx2 (13850): bifunctional epoxide hydrolase 2 isoform a [K08726; EC 3.3.2.10, 3.1.3.76]
- Evpl (14027): envoplakin [K10383]
- Flg (14246): LOW QUALITY PROTEIN: filaggrin [K10384]
- Gba1 (14466): lysosomal acid glucosylceramidase isoform 1 precursor [K01201; EC 3.2.1.45]
- Hal (15109): histidine ammonia-lyase [K01745; EC 4.3.1.3]
- Itga6 (16403): integrin alpha-6 isoform 2 precursor [K06485]
- Ivl (16447): involucrin [K28330]
- Jup (16480): junction plakoglobin [K10056]
- Krt31 (16660): keratin, type I cuticular Ha1 [K07604]
- Krt10 (16661): keratin, type I cytoskeletal 10 [K07604]
- Krt13 (16663): keratin, type I cytoskeletal 13 isoform 1 [K07604]
- Krt14 (16664): keratin, type I cytoskeletal 14 isoform 1 [K07604]
- Krt15 (16665): keratin, type I cytoskeletal 15 [K07604]
- Krt16 (16666): keratin, type I cytoskeletal 16 isoform 2 [K07604]
- Krt17 (16667): keratin, type I cytoskeletal 17 [K07604]
- Krt18 (16668): keratin, type I cytoskeletal 18 [K07604]
- Krt19 (16669): keratin, type I cytoskeletal 19 isoform 1 [K07604]
- Krt32 (16670): keratin, type I cuticular Ha2 [K07604]
- Krt33b (16671): keratin, type I cuticular Ha3-II [K07604]
- Krt34 (16672): keratin, type I cuticular Ha4 [K07604]
- Krt36 (16673): keratin, type I cuticular Ha6 [K07604]
- Krt27 (16675): keratin, type I cytoskeletal 27 [K07604]
- Krt1 (16678): keratin, type II cytoskeletal 1 [K07605]
- Krt86 (16679): keratin, type II cuticular Hb6 [K07605]
- Krt84 (16680): keratin, type II cuticular Hb4 [K07605]
- Krt2 (16681): keratin, type II cytoskeletal 2 epidermal [K07605]
- Krt4 (16682): keratin, type II cytoskeletal 4 [K07605]
- Krt6a (16687): keratin, type II cytoskeletal 6A [K07605]
- Krt6b (16688): keratin, type II cytoskeletal 6B [K07605]
- Krt8 (16691): keratin, type II cytoskeletal 8 [K07605]
- Dsg4 (16769): desmoglein-4 preproprotein [K07599]
- Lama3 (16774): laminin subunit alpha-3 isoform 3B precursor [K06240]
- Lama5 (16776): laminin subunit alpha-5 precursor [K06240]
- Lamb3 (16780): laminin subunit beta-3 precursor [K06244]
- Lamc2 (16782): laminin subunit gamma-2 precursor [K06246]
- Loricrin (16939): loricrin [K10385]
- Ocln (18260): occludin isoform 1 [K06088]
- Cldn11 (18417): claudin-11 [K06087]
- Furin (18550): furin preproprotein [K01349; EC 3.4.21.75]
- Pcsk6 (18553): proprotein convertase subtilisin/kexin type 6 isoform 2 precursor [K08672; EC 3.4.21.-]
- Padi1 (18599): protein-arginine deiminase type-1 [K01481; EC 3.5.3.15]
- Padi2 (18600): protein-arginine deiminase type-2 isoform 1 [K01481; EC 3.5.3.15]
- Padi3 (18601): protein-arginine deiminase type-3 [K01481; EC 3.5.3.15]
- Pkp1 (18772): plakophilin-1 [K10387]
- Plec (18810): plectin isoform 12alpha [K10388]
- Ppl (19041): periplakin [K10386]
- Ppp2ca (19052): serine/threonine-protein phosphatase 2A catalytic subunit alpha isoform [K04382; EC 3.1.3.16]
- Ppp2cb (19053): serine/threonine-protein phosphatase 2A catalytic subunit beta isoform isoform 1 [K04382; EC 3.1.3.16]
- Ppp2r3d (19054): serine/threonine-protein phosphatase 2A regulatory subunit B'' subunit delta isoform 1 [K11583]
- St14 (19143): suppressor of tumorigenicity 14 protein homolog [K08670; EC 3.4.21.109]
- Itgb4 (192897): integrin beta-4 isoform 1 precursor [K06525]
- S100a1 (20193): protein S100-A1 [K23758]
- S100a10 (20194): protein S100-A10 [K17274]
- S100a11 (20195): protein S100-A11 [K23765]
- S100a13 (20196): protein S100-A13 [K23765]
- S100a3 (20197): protein S100-A3 [K23760]
- S100a4 (20198): protein S100-A4 [K23761]
- S100a5 (20199): protein S100-A5 [K23762]
- S100a6 (20200): protein S100-A6 isoform 1 [K23764]
- S100a8 (20201): protein S100-A8 [K21127]
- S100a9 (20202): protein S100-A9 [K21128]
- Sprr1a (20753): cornifin-A [K28331]
- Sprr1b (20754): cornifin-B [K28331]
- Sprr2b (20756): small proline-rich protein 2B [K28331]
- Sprr2d (20758): small proline-rich protein 2D [K28331]
- Sprr2e (20759): small proline-rich protein 2E [K28331]
- Sprr2g (20761): small proline-rich protein 2G [K28331]
- Sprr2h (20762): small proline-rich protein 2H [K28331]
- Sprr2i (20763): small proline-rich protein 2I [K28331]
- Sprr2k (20765): small proline-rich protein 2K [K28331]
- Sprr3 (20766): small proline-rich protein 3 [K28331]
- Sptlc2 (20773): serine palmitoyltransferase 2 [K00654; EC 2.3.1.50]
- Dsg1c (211924): desmoglein-1-gamma preproprotein [K07596]
- Ppp2r5d (21770): serine/threonine-protein phosphatase 2A 56 kDa regulatory subunit delta isoform isoform 2 [K11584]
- Tgm1 (21816): protein-glutamine gamma-glutamyltransferase K [K05619; EC 2.3.2.13]
- Tgm3 (21818): protein-glutamine gamma-glutamyltransferase E isoform 1 precursor [K05620; EC 2.3.2.13]
- Tjp1 (21872): tight junction protein ZO-1 isoform 1 [K05701]
- Ugcg (22234): ceramide glucosyltransferase [K00720; EC 2.4.1.80]
- Krt73 (223915): keratin, type II cytoskeletal 73 [K07605]
- Krt79 (223917): keratin, type II cytoskeletal 79 [K07605]
- Dsg1b (225256): desmoglein-1-beta preproprotein [K07596]
- Ppp2r5b (225849): serine/threonine-protein phosphatase 2A 56 kDa regulatory subunit beta isoform [K11584]
- Ppp2r5a (226849): serine/threonine-protein phosphatase 2A 56 kDa regulatory subunit alpha isoform [K11584]
- Sptlc3 (228677): serine palmitoyltransferase 3 [K00654; EC 2.3.1.50]
- Sprr4 (229562): small proline-rich protein 4 [K28331]
- Flg2 (229574): filaggrin-2 [K10384]
- Gba2 (230101): non-lysosomal glucosylceramidase isoform 1 [K17108; EC 3.2.1.45]
- Ppp2r3a (235542): serine/threonine-protein phosphatase 2A regulatory subunit B'' subunit alpha isoform 1 [K11583]
- Krt39 (237934): keratin, type I cytoskeletal 39 [K07604]
- Aloxe3 (23801): hydroperoxide isomerase ALOXE3 [K18684; EC 4.2.1.152, 5.4.4.7]
- Krt90 (239673): uncharacterized protein LOC239673 [K07605]
- Cldn17 (239931): claudin-17 [K06087]
- Cldn19 (242653): claudin-19 isoform 1 [K06087]
- Padi6 (242726): protein-arginine deiminase type-6 [K01481; EC 3.5.3.15]
- Slc27a1 (26457): long-chain fatty acid transport protein 1 [K08745; EC 6.2.1.-]
- Slc27a4 (26569): long-chain fatty acid transport protein 4 [K08745; EC 6.2.1.-]
- Krt12 (268482): keratin, type I cytoskeletal 12 [K07604]
- Sptlc1 (268656): serine palmitoyltransferase 1 isoform 1 [K00654; EC 2.3.1.50]
- Ppp2r5c (26931): serine/threonine-protein phosphatase 2A 56 kDa regulatory subunit gamma isoform isoform a [K11584]
- Ppp2r5e (26932): serine/threonine-protein phosphatase 2A 56 kDa regulatory subunit epsilon isoform [K11584]
- Ppp2r2c (269643): serine/threonine-protein phosphatase 2A 55 kDa regulatory subunit B gamma isoform isoform 1 [K04354]
- Krt26 (320864): keratin, type I cytoskeletal 26 [K07604]
- Cyp4f39 (320997): cytochrome P450, family 2, subfamily E, polypeptide 2 homolog [K17731; EC 1.14.14.177]
- Krt78 (332131): keratin Kb40 [K07605]
- Cdsn (386463): corneodesmosin isoform 1 precursor [K23457]
- Krt87 (406219): keratin, type II cuticular 87 [K07605]
- Krt77 (406220): keratin, type II cytoskeletal 1b [K07605]
- Krt40 (406221): keratin, type I cytoskeletal 40 isoform 1 [K07604]
- Gm5414 (406223): type II keratin Kb14 [K07605]
- Pnpla1 (433091): omega-hydroxyceramide transacylase [K16813; EC 2.3.1.296]
- Ppp2r1a (51792): serine/threonine-protein phosphatase 2A 65 kDa regulatory subunit A alpha isoform [K03456]
- Ppp2r2d (52432): serine/threonine-protein phosphatase 2A 55 kDa regulatory subunit B delta isoform isoform 1 [K04354]
- Krt35 (53617): keratin, type I cuticular Ha5 [K07604]
- Krt85 (53622): keratin, type II cuticular Hb5 [K07605]
- Cldn7 (53624): claudin-7 precursor [K06087]
- Elovl1 (54325): elongation of very long chain fatty acids protein 1 isoform 1 [K10247; EC 2.3.1.199]
- Cldn6 (54419): claudin-6 precursor [K06087]
- Cldn8 (54420): claudin-8 [K06087]
- Lce1j (545547): late cornified envelope 1J [K28332]
- Lce3a (545548): late cornified envelope 3A [K28332]
- Cers3 (545975): ceramide synthase 3 [K24622; EC 2.3.1.297, 2.3.1.298]
- Gm5958 (546623): protein S100-A11-like [K23765]
- Cldn14 (56173): claudin-14 [K06087]
- Pkp3 (56460): plakophilin-3 isoform 1 [K28841]
- Cldn18 (56492): claudin-18 isoform A1.1 precursor [K06087]
- Krt71 (56735): keratin, type II cytoskeletal 71 [K07605]
- Cldn9 (56863): claudin-9 [K06087]
- Cldn13 (57255): claudin-13 [K06087]
- Cldn10 (58187): claudin-10 isoform b precursor [K06087]
- Ppp2r3c (59032): serine/threonine-protein phosphatase 2A regulatory subunit B'' subunit gamma [K11583]
- Cldn15 (60363): claudin-15 [K06087]
- Cldn20 (621628): claudin-20 precursor [K06087]
- S100a2 (628324): uncharacterized protein LOC628324 [K23759]
- Cldn34-ps (628893): uncharacterized protein LOC628893 [K06087]
- Lce3d (630994): late cornified envelope 3D [K28332]
- Lce1k (631101): late cornified envelope 1K [K28332]
- Krt81 (64818): keratin, type II cuticular Hb1 [K07605]
- Cldn12 (64945): claudin-12 [K06087]
- S100a14 (66166): protein S100-A14 isoform a
- Lce1g (66195): late cornified envelope 1G [K28332]
- Lce1m (66203): late cornified envelope protein 5A [K28332]
- Lce3b (66344): late cornified envelope protein 3C [K28332]
- Krt20 (66809): keratin, type I cytoskeletal 20 [K07604]
- Lce1a1 (67127): late cornified envelope 1A1 [K28332]
- Pkp2 (67451): plakophilin-2 [K12642]
- Abhd5 (67469): 1-acylglycerol-3-phosphate O-acyltransferase ABHD5 isoform 1 [K13699; EC 2.3.1.51]
- Lce1h (67718): late cornified envelope 1H [K28332]
- Lce1f (67828): late cornified envelope 1F [K28332]
- Asprv1 (67855): retroviral-like aspartic protease 1 [K24552; EC 3.4.23.-]
- S100a16 (67860): protein S100-A16 [K23768]
- Krt42 (68239): keratin, type I cytoskeletal 42 [K07604]
- Lce1e (68694): late cornified envelope 1E [K28332]
- Lce1b (68720): late cornified envelope 1B [K28332]
- Hrnr (68723): hornerin [K23757]
- Lce3e (69514): late cornified envelope protein [K28332]
- Lce3f (69520): late cornified envelope protein [K28332]
- Lce1d (69611): late cornified envelope 1D [K28332]
- Sdr9c7 (70061): short-chain dehydrogenase/reductase family 9C member 7 [K24425; EC 1.1.1.-]
- Kdsr (70750): 3-ketodihydrosphingosine reductase isoform 1 precursor [K04708; EC 1.1.1.102]
- Krt25 (70810): keratin, type I cytoskeletal 25 [K07604]
- Krt28 (70843): keratin, type I cytoskeletal 28 [K07604]
- Tchhl1 (71325): trichohyalin-like protein 1 [K23769]
- Kazn (71529): kazrin isoform 1 [K28344]
- Krt33a (71888): keratin, type I cuticular Ha3-I [K07604]
- Cldn23 (71908): claudin-23 [K06087]
- Tmem79 (71913): transmembrane protein 79
- Ephx3 (71932): epoxide hydrolase 3 isoform 1 [K22368; EC 3.3.2.10]
- Ppp2r2a (71978): serine/threonine-protein phosphatase 2A 55 kDa regulatory subunit B alpha isoform isoform 1 [K04354]
- Ppp2r2b (72930): serine/threonine-protein phosphatase 2A 55 kDa regulatory subunit B beta isoform isoform 1 [K04354]
- Ppp2r1b (73699): serine/threonine-protein phosphatase 2A 65 kDa regulatory subunit A beta isoform isoform b [K03456]
- Lce1c (73719): late cornified envelope 1C [K28332]
- Lce1a2 (73722): late cornified envelope 1A2 [K28332]
- Lce1l (73730): late cornified envelope 1L [K28332]
- Cldn34c4 (73934): uncharacterized protein LOC73934 [K06087]
- Krt80 (74127): keratin, type II cytoskeletal 80 [K07605]
- Tgm5 (74176): protein-glutamine gamma-glutamyltransferase 5 isoform 1 [K05622; EC 2.3.2.13]
- Abca12 (74591): glucosylceramide transporter ABCA12 [K05646]
- Cldn34d (74987): uncharacterized protein LOC74987 [K06087]
- Cldn22 (75677): claudin-22 [K06087]
- Krt24 (75706): keratin, type I cytoskeletal 24 [K07604]
- Prss8 (76560): prostasin precursor [K08664; EC 3.4.21.-]
- Lce1i (76585): late cornified envelope 1I [K28332]
- Krt76 (77055): keratin, type II cytoskeletal 2 oral [K07605]
- Elovl4 (83603): elongation of very long chain fatty acids protein 4 [K10249; EC 2.3.1.199]
- Lce3c (94060): late cornified envelope 3C [K28332]
- Krt23 (94179): keratin, type I cytoskeletal 23 [K07604]
- Col4a6 (94216): collagen alpha-6(IV) chain precursor [K06237]
- Tchh (99681): trichohyalin [K18626]

Name of this pathway: Cornified envelope formation - Mus musculus (house mouse)
KEGG pathway mmu04382
Class: Organismal Systems > Development and regeneration
